UDP-N-acetyl-alpha-D-glucosamine biosynthesis in Amycolatopsis acidiphila

Class: Nucleotide-sugar biosynthesis. Proteins placed by automatic annotation (unreviewed entries).

Sub-pathway: UDP-N-acetyl-alpha-D-glucosamine from N-acetyl-alpha-D-glucosamine 1-phosphate
Step 1 of 1: UDP-N-acetylglucosamine diphosphorylase (EC 2.7.7.23); glucosamine-1-phosphate N-acetyltransferase (EC 2.3.1.157). Genes: glmU (FNH06_30440, A0A558A097)
  N-acetyl-alpha-D-glucosamine 1-phosphate + UTP + H(+) = UDP-N-acetyl-alpha-D-glucosamine + diphosphate [RHEA:13509]
  alpha-D-glucosamine 1-phosphate + acetyl-CoA = N-acetyl-alpha-D-glucosamine 1-phosphate + CoA + H(+) [RHEA:13725]
